EMBL GEMs Altererythrobacter marensis KCTC 22370: Transport
Organism: Altererythrobacter marensis KCTC 22370
39 reactions and 15 genes.
The model file names no subsystems; reactions are grouped by the subsystem or pathway that their identifiers have in BiGG, VMH, KEGG or MetaCyc, so a group may be only a fragment of its pathway.

- H+ [extracellular space] + 2-Phosphoglycolate [extracellular space] <=> 2-Phosphoglycolate [cytosol] + H+ [cytosol]. 2 Phosphoglycolate transport inout via proton symport, no gene assigned.
- ATP [cytosol] + H2O [cytosol] + R Acetoin [extracellular space] => ADP [cytosol] + H+ [cytosol] + Phosphate [cytosol] + R Acetoin [cytosol]. Acetoin transport via ABC system, no gene assigned.
- Adenosine [extracellular space] + H+ [extracellular space] => Adenosine [cytosol] + H+ [cytosol]. Adenosine transport in via proton symport, encoded by WP_047805432.1.
- L-Arabinose [extracellular space] + H+ [extracellular space] <=> L-Arabinose [cytosol] + H+ [cytosol]. L-arabinose transport via proton symport, encoded by WP_082132753.1.
- L-Aspartate [extracellular space] + H+ [extracellular space] <=> L-Aspartate [cytosol] + H+ [cytosol]. L aspartate reversible transport via proton symport, encoded by WP_047805708.1.
- R R 2 3 Butanediol [cytosol] <=> R R 2 3 Butanediol [extracellular space]. R R  butanediol transport, no gene assigned.
- Cadmium [cytosol] + H+ [extracellular space] + Potassium [extracellular space] => H+ [cytosol] + Potassium [cytosol] + Cadmium [extracellular space]. Cadminum transport out via antiport, encoded by WP_047805594.1.
- ATP [cytosol] + H2O [cytosol] + Choline sulfate [extracellular space] => ADP [cytosol] + H+ [cytosol] + Phosphate [cytosol] + Choline sulfate [cytosol]. Choline sulfate transport in via ABC system, no gene assigned.
- Citrate [extracellular space] + H+ [extracellular space] + Mn2+ [extracellular space] => Citrate [cytosol] + H+ [cytosol] + Mn2+ [cytosol]. Citrate transport in via Mn complex, no gene assigned.
- Citrate [extracellular space] + H+ [extracellular space] + Nickel [extracellular space] => Citrate [cytosol] + H+ [cytosol] + Nickel [cytosol]. Citrate transport in via Ni complex, no gene assigned.
- CMP [extracellular space] + H+ [extracellular space] <=> CMP [cytosol] + H+ [cytosol]. CMP transport inout via proton symport, no gene assigned.
- Co2+ [cytosol] <=> Co2+ [extracellular space]. Cobalt (Co+2) transport via diffusion (extracellular to cytoplasm), no gene assigned.
- ATP [cytosol] + H2O [cytosol] + Crotonobetaine [extracellular space] => ADP [cytosol] + Crotonobetaine [cytosol] + H+ [cytosol] + Phosphate [cytosol]. Crotonobetaine transport in via ABC system, no gene assigned.
- Cytidine [extracellular space] + H+ [extracellular space] => Cytidine [cytosol] + H+ [cytosol]. Cytidine transport in via proton symport, encoded by WP_047805432.1.
- D-Alanine [extracellular space] + H+ [extracellular space] <=> D-Alanine [cytosol] + H+ [cytosol]. D-alanine transport via proton symport, encoded by WP_047806896.1.
- H+ [extracellular space] + D-Serine [extracellular space] <=> H+ [cytosol] + D-Serine [cytosol]. D-serine transport via proton symport, encoded by WP_047806896.1.
- ATP [cytosol] + H2O [cytosol] + Fe2+ [extracellular space] => ADP [cytosol] + Fe2+ [cytosol] + H+ [cytosol] + Phosphate [cytosol]. Iron (II) transport via ABC system, encoded by WP_082132963.1.
- Phosphoenolpyruvate [cytosol] + D-Fructose [extracellular space] => D-Fructose 1-phosphate [cytosol] + Pyruvate [cytosol]. D-fructose transport via PEP:Pyr PTS, encoded by WP_047807158.1.
- D-Galactose [extracellular space] + H+ [extracellular space] => D-Galactose [cytosol] + H+ [cytosol]. D galactose transport in via proton symport, encoded by WP_047805504.1.
- D-Galacturonate [extracellular space] + H+ [extracellular space] <=> D-Galacturonate [cytosol] + H+ [cytosol]. D-galacturonate transport via proton symport, reversible, encoded by WP_047806747.1.
- D-Glucuronate [extracellular space] + H+ [extracellular space] <=> D-Glucuronate [cytosol] + H+ [cytosol]. D-glucuronate transport via proton symport, reversible, encoded by WP_047806747.1.
- L-Glutamate [extracellular space] + H+ [extracellular space] <=> L-Glutamate [cytosol] + H+ [cytosol]. L glutamate transport via proton symport  reversible, encoded by WP_047805708.1.
- L-Glutamate [extracellular space] + Sodium [extracellular space] => L-Glutamate [cytosol] + Sodium [cytosol]. Na+/glutamate symport, encoded by WP_047805708.1.
- Glycine betaine [extracellular space] + H+ [extracellular space] <=> Glycine betaine [cytosol] + H+ [cytosol]. Glycine betaine transport via proton symport, reversible, no gene assigned.
- H+ [periplasm] + Hexadecanoate (n-C16:0) [periplasm] => H+ [cytosol] + Hexadecanoate (n-C16:0) [cytosol]. Hexadecanoate transport via proton symport, encoded by WP_047806197.1.
- Indole 3 acetaldehyde [cytosol] <=> Indole 3 acetaldehyde [extracellular space]. Indoleacetaldehyde transport  extracellular, no gene assigned.
- L-Leucine [periplasm] + Sodium [periplasm] <=> L-Leucine [cytosol] + Sodium [cytosol]. L-leucine transport in via sodium symport, no gene assigned.
- H+ [periplasm] + L-Malate [periplasm] <=> H+ [cytosol] + L-Malate [cytosol]. Malate transport via diffusion (periplasm to cytosol), no gene assigned.
- H+ [extracellular space] + D-Mannose 1-phosphate [extracellular space] <=> H+ [cytosol] + D-Mannose 1-phosphate [cytosol]. MAN1P transport inout via proton symport, no gene assigned.
- Magnesium [extracellular space] => Magnesium [cytosol]. Magnesium transport in/out via permease (no H+), encoded by WP_047806585.1.
- Sodium [cytosol] + 2 H+ [extracellular space] => 2 H+ [cytosol] + Sodium [extracellular space]. Sodium proton antiporter (H:NA is 2), encoded by WP_047805605.1.
- H+ [extracellular space] + L Ornithine [extracellular space] => H+ [cytosol] + L Ornithine [cytosol]. Ornithine transport in via proton symport, no gene assigned.
- ATP [cytosol] + H2O [cytosol] + Phosphate [extracellular space] => ADP [cytosol] + H+ [cytosol] + 2 Phosphate [cytosol]. Phosphate transport via ABC system (EC 3.6.3.27), encoded by WP_047807676.1.
- H+ [extracellular space] + Shikimate [extracellular space] <=> H+ [cytosol] + Shikimate [cytosol]. SKMt2, encoded by WP_047806078.1.
- H+ [extracellular space] + Sulfate [extracellular space] => H+ [cytosol] + Sulfate [cytosol]. Sulfate transport in via proton symport, encoded by WP_047807845.1.
- Sulfur [extracellular space] <=> Sulfur [cytosol]. Sulfur diffusion, spontaneous (no gene).
- H+ [extracellular space] + Thymidine [extracellular space] => H+ [cytosol] + Thymidine [cytosol]. Thymidine transport in via proton symport, encoded by WP_047805432.1.
- Citrate [extracellular space] + H+ [extracellular space] + Zinc [extracellular space] => Citrate [cytosol] + H+ [cytosol] + Zinc [cytosol]. Citrate transport in via Zn complex, no gene assigned.
- Zinc [cytosol] + H+ [extracellular space] + Potassium [extracellular space] => H+ [cytosol] + Potassium [cytosol] + Zinc [extracellular space]. Zinc transport out via antiport, encoded by WP_047805594.1.

Genes: WP_047805432.1, WP_082132753.1, WP_047805708.1, WP_047805594.1, WP_047806896.1, WP_082132963.1, WP_047807158.1, WP_047805504.1, WP_047806747.1, WP_047806197.1, WP_047806585.1, WP_047805605.1, WP_047807676.1, WP_047806078.1, WP_047807845.1